Fatty acid biosynthesis in Paludisphaera borealis

Class: Lipid metabolism. Proteins placed by automatic annotation (unreviewed entries).

Member: beta-ketoacyl-[acyl-carrier-protein] synthase III (EC 2.3.1.180). Genes: fabH_1 (BSF38_04591, A0A1U7CVX6)
  malonyl-[ACP] + acetyl-CoA + H(+) = 3-oxobutanoyl-[ACP] + CO2 + CoA [RHEA:12080]
Member: 3-oxoacyl-[acyl-carrier-protein] reductase (EC 1.1.1.100). Genes: fabG_4 (BSF38_02695, A0A1U7CQI9)
  a (3R)-hydroxyacyl-[ACP] + NADP(+) = a 3-oxoacyl-[ACP] + NADPH + H(+) [RHEA:17397]
Member: beta-ketoacyl-[acyl-carrier-protein] synthase I (EC 2.3.1.41); beta-ketoacyl-[acyl-carrier-protein] synthase II (EC 2.3.1.179). Genes: fabF_2 (BSF38_01849, A0A1U7CN84), fabF_4 (BSF38_02156, A0A1U7CP32), fabF_5 (BSF38_02697, A0A1U7CQP1), fabF_6 (BSF38_05069, A0A1U7CX78)
  a fatty acyl-[ACP] + malonyl-[ACP] + H(+) = a 3-oxoacyl-[ACP] + holo-[ACP] + CO2 [RHEA:22836]
  (9Z)-hexadecenoyl-[ACP] + malonyl-[ACP] + H(+) = 3-oxo-(11Z)-octadecenoyl-[ACP] + holo-[ACP] + CO2 [RHEA:55040]
Other members. Genes: accB (BSF38_00107, A0A1U7CIH5), acpP_4 (BSF38_02696, A0A1U7CQI3), pksL (BSF38_04653, A0A1U7CVX0)
